Oxidative phosphorylation in Brevundimonas intermedia

Class: Energy metabolism. Proteins placed by automatic annotation (unreviewed entries).

Member: cytochrome-c oxidase (EC 7.1.1.9). Genes: ctaD (EGY25_09825, A0A4Y9RTT3), ctaD (EGY25_01575, A0A4Y9S1Q2)
  4 Fe(II)-[cytochrome c] + O2 + 8 H(+)(in) = 4 Fe(III)-[cytochrome c] + 2 H2O + 4 H(+)(out) [RHEA:11436]
